Organism: Klebsiella aerogenes KCTC 2190, genome GCF_000215745.1 (Gammaproteobacteria); 4 of 4 orthologous groups of one pathway present.

- FhaC, Two-partner (type Vb) secretion system  protein, HlyB/FhaC/ShlB/HecB family (COG2831): EAE_RS09220 (WP_015704133.1, 553 aa), EAE_RS10465 (WP_015704284.1, 560 aa), EAE_RS12840 (WP_015704568.1, 548 aa), EAE_RS14130 (WP_015704742.1, 557 aa)
- TamB, Autotransporter translocation and assembly protein TamB (COG2911): EAE_RS09735 (WP_015704193.1, 1258 aa)
- Hia, Type Vc autotransporter adhesin, Ata/Hia family (COG5295): EAE_RS00005 (WP_164926763.1, 458 aa)
- EstA, Secreted esterase EstA, contains T5SS autotransporter beta-barrel domain (COG5571): EAE_RS06090 (WP_162182276.1, 194 aa)

Pathway or system: Type V secretion system.
